A KEGG organism pathway
Organism: Lysobacter helvus (Prokaryotes > Bacteria > other Gammaproteobacteria > Lysobacter)
Projected from a reference pathway through KEGG orthologs, so not all of it need apply to this organism.

Genes:
- rpoB (LYSHEL_05100): DNA-directed RNA polymerase subunit beta [K03043; EC 2.7.7.6]
- rpoC (LYSHEL_05090): DNA-directed RNA polymerase subunit beta' [K03046; EC 2.7.7.6]
- rpoA (LYSHEL_04790): DNA-directed RNA polymerase subunit alpha [K03040; EC 2.7.7.6]
- rpoZ (LYSHEL_17230): DNA-directed RNA polymerase subunit omega [K03060; EC 2.7.7.6]

Name of this pathway: RNA polymerase - Lysobacter helvus
KEGG pathway lhx03020
Class: Genetic Information Processing > Transcription
